Organism: Zea mays Tzi8
Source: MaizeGDB_E2P2_Tzi8 E2P2 pathway table (computationally predicted pathway/genome database)

Reaction steps:
1. UDP-α-D-glucose + dihydroconiferyl alcohol => H+ + dihydroconiferyl alcohol glucoside + UDP (EC 2.4.1)
   no enzyme is linked to this step in the database
2. UDP-α-D-glucose + sinapaldehyde => H+ + sinapaldehyde glucoside + UDP (EC 2.4.1)
   no enzyme is linked to this step in the database
3. UDP-α-D-glucose + coniferaldehyde => H+ + coniferaldehyde glucoside + UDP (EC 2.4.1)
   no enzyme is linked to this step in the database
4. UDP-α-D-glucose + sinapyl alcohol => H+ + syringin + UDP (EC 2.4.1.111)
   enzyme: coniferyl-alcohol glucosyltransferase, encoded by Zm00042ab058620, Zm00042ab296050, Zm00042ab369080, Zm00042ab418510

Genes (4): Zm00042ab058620, Zm00042ab296050, Zm00042ab369080, Zm00042ab418510

Pathway name: monolignol glucosides biosynthesis

Identifier: PWY-83
Pathway class: Lignin Biosynthesis; Metabolic Clusters
Evidence in the reference record: author statement, experimental
References: PMID 11042211, 10973093, 5593877, 4731963, 11430981, 10853, 6210530, 15907484, 11430982, 9211851

Summary (from the reference record of this pathway):
General background: In terms of both frequency and magnitude of plant biomass accumulation, the transfer of the glycosyl moiety is one of the most important biochemical reactions known. Two-thirds of the biosphere`s carbon existing as carbohydrates is due to this kind of reaction. Transfer of the glycosyl moiety from sugar nucleotides to a large number and molecular diversity of acceptors is catalyzed by glycosyltransferases. Glucosyltransferases as one subclass of glycosyltransferases are involved in the glucosylation of a broad variety of secondary plant metabolites, amongst them monolignols involved in the metabolic sequence of lignin biosynthesis. Modifying enzymes such as the multigene family of glucosyltransferases contribute to the plasticity of metabolism where corresponding products are either involved in a particular biosynthetic route or may act as gateways into different metabolic pathways [PMID 11042211] [PMID 10973093]. The presence and significance to lignification of glucosylated cinnamyl alcohols in the cambium of woody plants were emphasized several decades ago by Freudenberg [PMID 5593877]. Although glucosyltransferases in general may cover a broad substrate spectrum it has been demonstrated that certain glucosyltransferases exhibit a rather strict specificity towards their substrates [PMID 4731963] [PMID 11430981] [PMID 15907484]. About the pathway: The most prominent monolignol glucoside accumulating in a variety of plants is the 4-O-β-D-glucopyranoside of trans-coniferyl alcohol, i.e. coniferin (coniferin metabolism). The enzyme catalyzing the formation of coniferin has been purified from different plant sources [PMID 10853] and appears to be most active in developing xylem of gymnosperms [PMID 6210530] [PMID 11430981]. The UDPG:coniferyl alcohol glucosyltransferase (CAGT) also glucosylates sinapyl alcohol with high efficiency in pine cambium and cell cultures of Forsythia and Rosa spec. [PMID 10853]. In addition, coniferyl and sinapyl aldehydes have been converted with comparable catalytic efficiency [PMID 6210530] [PMID 11430981] [PMID 10853]. Recent investigation of the multigene family encoding enzymes conjugating lignin monomers in Arabidopsis thaliana [PMID 15907484] revealed a single gene expressing a CAGT highly specific for coniferyl and sinapyl aldehydes. The recombinant expressed enzyme significantly differs from the other members of this gene family with regard to substrate preference as they specifically encode enzymes for the glucosylation of the monolignol alcohols. These findings confirm the long assumed incorporation of aldehydic components into lignin because the phloroglucinol-HCl lignin specific dye reaction depends on the presence of aldehyde groups. Additionally, it has been demonstrated that dihydroconiferyl alcohol, a monomer isolated from developing xylem of Pinus contorta but usually not regarded as an important component of the lignin biosynthetic pathway had also been converted into the 4-O-β-D-glucopyranoside[PMID 11430981]. Moreover, the catalytic activity for the formation of dihydroconiferyl alcohol has been found in the microsomal fraction of developing pine xylem [PMID 11430982]. In addition, this rare monolignol has been determined as a major component in lignin of a mutant loblolly pine accounting for around 30% per unit [PMID 9211851] emphasizing the metabolic plasticity of monomeric components involved in lignin biosynthesis.
